Predicted complex EGR2-SCRT1-SNAI1
Organism: Homo sapiens
Complex Portal accession: CPX-17766

Components:
SNAI1 (Zinc finger protein SNAI1, UniProt O95863)
EGR2 (E3 SUMO-protein ligase EGR2, UniProt P11161)
SCRT1 (Transcriptional repressor scratch 1, UniProt Q9BWW7)

hu.MAP: huMAP3_10770.1
Evidence: machine learning method evidence used in automatic assertion (ECO:0008004)